Pathway: Mycolic acid biosynthesis - Vibrio vulnificus 93U204
KEGG pathway vvl00074
Organism: Vibrio vulnificus 93U204 (Prokaryotes > Bacteria > other Gammaproteobacteria > Vibrio)
The steps and any description are KEGG's general ones. This genome's genes are matched to them by orthology.
Class: Metabolism > Lipid metabolism

## Reactions
* Malonyl-CoA + Acyl-carrier protein => Malonyl-[acyl-carrier protein]. Malonyl-CoA + Acyl-carrier protein <=> CoA + Malonyl-[acyl-carrier protein] (R01626, EC 2.3.1.39). Catalysed by [acyl-carrier-protein] S-malonyltransferase: VV93_v1c11910.
* Apo-[acyl-carrier protein] => Acyl-carrier protein. CoA + Apo-[acyl-carrier protein] <=> Adenosine 3',5'-bisphosphate + Acyl-carrier protein (R01625, EC 2.7.8.7). Catalysed by holo-[acyl-carrier protein] synthase: acpS (VV93_v1c25360); enterobactin synthetase component D / holo-[acyl-carrier protein] synthase: VV93_v1c42150.

## Other genes on the map
* VV93_v1c10010: acyl carrier protein [K02078]
* VV93_v1c10020: acyl carrier protein [K02078]
* acpP (VV93_v1c11930): acyl carrier protein [K02078]
